Aminobenzoate degradation - Oceanimonas sp. GK1
KEGG pathway oce00627
Organism: Oceanimonas sp. GK1 (Prokaryotes > Bacteria > other Gammaproteobacteria > Oceanimonas)
The steps and any description are KEGG's general ones. This genome's genes are matched to them by orthology.
Class: Metabolism > Xenobiotics biodegradation and metabolism

[Reactions]
Benzoyl phosphate => Benzoate. Benzoyl phosphate + H2O <=> Benzoate + Orthophosphate (R01421, EC 3.6.1.7). Catalysed by acylphosphatase: GU3_09750.
Phenol => 4-Hydroxybenzoate. 4-Hydroxybenzoate <=> Phenol + CO2 (R01238, EC 4.1.1.61). Catalysed by flavin prenyltransferase: GU3_03765.

[Compounds on the reference map, across all species]
Catechol; Anthranilate; Phenol; 4-Hydroxybenzoate; Benzoate; 2,3-Dihydroxybenzoate; 3,4-Dihydroxybenzoate; Benzaldehyde; Aniline; p-Benzoquinone; Benzoyl-CoA; Hydroquinone; 4-Aminobenzoate; 3-Hydroxyanthranilate; 4-Hydroxybenzaldehyde; 4-Hydroxy-3-methoxy-benzaldehyde; 4-Nitrophenol; Crotonoyl-CoA; 1,2,3-Trihydroxybenzene; (S)-3-Hydroxybutanoyl-CoA; Gallate; o-Methoxyphenol; (R)-Mandelate; (S)-Mandelate; 2-Aminophenol; alpha-Oxo-benzeneacetic acid; Phloroglucinol; 2-Maleylacetate; 4-Nitrocatechol; Anthraniloyl-CoA; 4-Hydroxyaniline; Hydroxylaminobenzene; Phenolic phosphate; Benzene-1,2,4-triol; 4-Hydroxybenzoyl-CoA; (S)-4-Hydroxymandelate; 4-Nitrophenyl phosphate; 4-Hydroxyphenylglyoxylate; 2-Pyrone-4,6-dicarboxylate; 2-Aminomuconate semialdehyde; (1E)-4-Oxobut-1-ene-1,2,4-tricarboxylate; 4-Carboxy-2-hydroxymuconate semialdehyde; 2-Amino-5-oxocyclohex-1-enecarbonyl-CoA; 3-O-Methylgallate; Benzoyl phosphate; Vanillyl alcohol; 4-Aminobenzenesulfonate; Terephthalate; Parathion; Aminoparathion; Paraoxon; Diethylthiophosphoric acid; Diethylphosphoric acid; Vanillate; 4-Carboxy-4'-sulfoazobenzene; 4-Sulfocatechol; 3-Sulfomuconate; 4-Sulfolactone; Dihydrophloroglucinol; Nitrobenzene; Nitrosobenzene; 2-Hydroxy-1,4-benzoquinone; (R)-Mandelamide; 1,4-Cyclohexanedione; Benzonitrile; Benzamide; Syringic acid; 3-Nitrophenol; 3-Hydroxyaminophenol; Aminohydroquinone; Phenylboronic acid; o-Nitrobenzoate; o-Hydroxylaminobenzoate; Cyclopropanecarboxylate; Cyclopropanecarboxyl-CoA; 3-Hydroxy-5-oxohexanoate; 3-Hydroxy-5-oxohexanoyl-CoA; Thiobenzamide; Thiobenzamide S-oxide; Thiobenzamide S,S-dioxide; 5-Carboxyvanillic acid; 4-Carboxy-2-hydroxy-6-methoxy-6-oxohexa-2,4-dienoate; 5,5'-Dehydrodivanillate; 2,2',3-Trihydroxy-3'-methoxy-5,5'-dicarboxybiphenyl; 4-[2-(5-Carboxy-2-hydroxy-3-methoxyphenyl)-2-oxoethylidene]-2-hydroxy-2-pentenedioate; 4-Aminocatechol

[Related pathways]
Benzoate degradation; Tryptophan metabolism
